Pathway: Streptomycin biosynthesis - Propionibacterium acidifaciens
KEGG pathway pacd00521
Organism: Propionibacterium acidifaciens (Prokaryotes > Bacteria > Actinomycetota > Propionibacterium)
Genes are placed on KEGG's reference pathway by orthology. The organism may not use every step.
Class: Metabolism > Biosynthesis of other secondary metabolites

[Reactions]
  dTDP-glucose => dTDP-4-oxo-6-deoxy-D-glucose. dTDP-glucose <=> dTDP-4-oxo-6-deoxy-D-glucose + H2O (R06513, EC 4.2.1.46). Catalysed by dTDP-glucose 4,6-dehydratase: rfbB (EGX94_06365).
  D-Glucose 1-phosphate <=> D-Glucose 6-phosphate (R08639, EC 5.4.2.2). Catalysed by phosphoglucomutase: EGX94_00165.
  D-Glucose 6-phosphate <=> 1D-myo-Inositol 3-phosphate (R07324, EC 5.5.1.4). Catalysed by myo-inositol-1-phosphate synthase: EGX94_04955, EGX94_04980.
  myo-Inositol => 2,4,6/3,5-Pentahydroxycyclohexanone. myo-Inositol + NAD+ <=> 2,4,6/3,5-Pentahydroxycyclohexanone + NADH + H+ (R01183, EC 1.1.1.18). Catalysed by myo-inositol 2-dehydrogenase / D-chiro-inositol 1-dehydrogenase: iolG (EGX94_12320), EGX94_12470.
